Citrate cycle (TCA cycle) - Megalobrama amblycephala (Wuchang bream)
KEGG pathway mamb00020
Organism: Megalobrama amblycephala (Wuchang bream) (Eukaryotes > Animals > Fishes > Cypriniformes)
Derived from the reference map by orthology, which does not show that the pathway is active here.
Class: Metabolism > Carbohydrate metabolism

The citrate cycle (TCA cycle, Krebs cycle) is an important aerobic pathway for the final steps of the oxidation of carbohydrates and fatty acids. The cycle starts with acetyl-CoA, the activated form of acetate, derived from glycolysis and pyruvate oxidation for carbohydrates and from beta oxidation of fatty acids. The two-carbon acetyl group in acetyl-CoA is transferred to the four-carbon compound of oxaloacetate to form the six-carbon compound of citrate. In a series of reactions two carbons in citrate are oxidized to CO2 and the reaction pathway supplies NADH for use in the oxidative phosphorylation and other metabolic processes. The pathway also supplies important precursor metabolites including 2-oxoglutarate. At the end of the cycle the remaining four-carbon part is transformed back to oxaloacetate. According to the genome sequence data, many organisms seem to lack genes for the full cycle, but contain genes for specific segments.

Citrate cycle (TCA cycle, Krebs cycle) (module M00009, complete in this genome)
(1) Acetyl-CoA + Oxaloacetate <=> Citrate. Citrate + CoA <=> Acetyl-CoA + H2O + Oxaloacetate (R00351, EC 2.3.3.1). Catalysed by citrate synthase: cs (125259551).
(2) Citrate <=> Isocitrate. Citrate <=> cis-Aconitate + H2O (R01325, EC 4.2.1.3). Catalysed by aconitate hydratase: aco1 (125265217), aco2 (125255328). Then: Isocitrate <=> cis-Aconitate + H2O (R01900, EC 4.2.1.3). Catalysed by aconitate hydratase: aco1, aco2. Alternatively: Citrate <=> Isocitrate (R01324, EC 4.2.1.3). Catalysed by aconitate hydratase: aco1, aco2.
(3) Isocitrate => 2-Oxoglutarate. Isocitrate + NADP+ <=> Oxalosuccinate + NADPH + H+ (R01899, EC 1.1.1.42). Catalysed by isocitrate dehydrogenase: idh1 (125270263), idh2 (125254812). Then: Oxalosuccinate <=> 2-Oxoglutarate + CO2 (R00268, EC 1.1.1.42). Catalysed by isocitrate dehydrogenase: idh1, idh2. Alternatively: Isocitrate + NADP+ <=> 2-Oxoglutarate + CO2 + NADPH + H+ (R00267, EC 1.1.1.42). Catalysed by isocitrate dehydrogenase: idh1, idh2. Alternatively: Isocitrate + NAD+ <=> 2-Oxoglutarate + CO2 + NADH + H+ (R00709, EC 1.1.1.41). Catalysed by isocitrate dehydrogenase (NAD+): idh3b (125252251), idh3a (125247526), 125260426, idh3g (125260817).
(4) 2-Oxoglutarate + Enzyme N6-(lipoyl)lysine => [Dihydrolipoyllysine-residue succinyltransferase] S-succinyldihydrolipoyllysine. 2-Oxoglutarate + Thiamin diphosphate <=> 3-Carboxy-1-hydroxypropyl-ThPP + CO2 (R00621, EC 1.2.4.2). Catalysed by 2-oxoglutarate dehydrogenase E1 component: ogdhb (125262415), ogdha (125279459), ogdhl (125276991). Then: 3-Carboxy-1-hydroxypropyl-ThPP + Enzyme N6-(lipoyl)lysine <=> [Dihydrolipoyllysine-residue succinyltransferase] S-succinyldihydrolipoyllysine + Thiamin diphosphate (R03316, EC 1.2.4.2). Catalysed by 2-oxoglutarate dehydrogenase E1 component: ogdhb, ogdha, ogdhl. Alternatively: 2-Oxoglutarate + Enzyme N6-(lipoyl)lysine <=> [Dihydrolipoyllysine-residue succinyltransferase] S-succinyldihydrolipoyllysine + CO2 (R01700, EC 1.2.4.2). Catalysed by 2-oxoglutarate dehydrogenase E1 component: ogdhb, ogdha, ogdhl.
(5) [Dihydrolipoyllysine-residue succinyltransferase] S-succinyldihydrolipoyllysine <=> Succinyl-CoA + Enzyme N6-(dihydrolipoyl)lysine. Succinyl-CoA + Enzyme N6-(dihydrolipoyl)lysine <=> CoA + [Dihydrolipoyllysine-residue succinyltransferase] S-succinyldihydrolipoyllysine (R02570, EC 2.3.1.61). Catalysed by 2-oxoglutarate dehydrogenase E2 component (dihydrolipoamide succinyltransferase): dlst (125268106).
(6) Enzyme N6-(dihydrolipoyl)lysine <=> Enzyme N6-(lipoyl)lysine. Enzyme N6-(dihydrolipoyl)lysine + NAD+ <=> Enzyme N6-(lipoyl)lysine + NADH + H+ (R07618, EC 1.8.1.4). Catalysed by dihydrolipoyl dehydrogenase: dldh (125247375).
(7) Succinyl-CoA <=> Succinate. GTP + Succinate + CoA <=> GDP + Orthophosphate + Succinyl-CoA (R00432, EC 6.2.1.4). Catalysed by succinyl-CoA synthetase alpha subunit: suclg1 (125272242); succinyl-CoA synthetase beta subunit: sucla2 (125274394), suclg2 (125256951). Alternatively: ITP + Succinate + CoA <=> IDP + Orthophosphate + Succinyl-CoA (R00727, EC 6.2.1.4). Catalysed by succinyl-CoA synthetase alpha subunit: suclg1; succinyl-CoA synthetase beta subunit: sucla2, suclg2.
(8) Succinate <=> Fumarate. Quinone + Succinate <=> Hydroquinone + Fumarate (R02164, EC 1.3.5.1). Catalysed by succinate dehydrogenase (ubiquinone) flavoprotein subunit: sdha (125275702); succinate dehydrogenase (ubiquinone) iron-sulfur subunit: sdhb (125263151), 125259949; succinate dehydrogenase (ubiquinone) cytochrome b560 subunit: sdhc (125251532); succinate dehydrogenase (ubiquinone) membrane anchor subunit: sdhdb (125248834).
(9) Fumarate <=> (S)-Malate. (S)-Malate <=> Fumarate + H2O (R01082, EC 4.2.1.2). Catalysed by fumarate hydratase, class II: fh (125255004).
(10) (S)-Malate <=> Oxaloacetate. (S)-Malate + NAD+ <=> Oxaloacetate + NADH + H+ (R00342, EC 1.1.1.37). Catalysed by malate dehydrogenase: mdh1aa (125271914), mdh1ab (125268777); malate dehydrogenase: mdh2 (125262223).

Pyruvate oxidation, pyruvate => acetyl-CoA (module M00307, complete in this genome)
(1) Pyruvate + Thiamin diphosphate => 2-(alpha-Hydroxyethyl)thiamine diphosphate. Pyruvate + Thiamin diphosphate <=> 2-(alpha-Hydroxyethyl)thiamine diphosphate + CO2 (R00014, EC 1.2.4.1). Catalysed by pyruvate dehydrogenase E1 component subunit alpha: pdha1a (125266615), pdha1b (125257581); pyruvate dehydrogenase E1 component subunit beta: pdhb (125263611).
(2) 2-(alpha-Hydroxyethyl)thiamine diphosphate + Enzyme N6-(lipoyl)lysine <=> [Dihydrolipoyllysine-residue acetyltransferase] S-acetyldihydrolipoyllysine + Thiamin diphosphate (R03270, EC 1.2.4.1). Catalysed by pyruvate dehydrogenase E1 component subunit alpha: pdha1a, pdha1b; pyruvate dehydrogenase E1 component subunit beta: pdhb.
(3) [Dihydrolipoyllysine-residue acetyltransferase] S-acetyldihydrolipoyllysine <=> Acetyl-CoA + Enzyme N6-(dihydrolipoyl)lysine. Acetyl-CoA + Enzyme N6-(dihydrolipoyl)lysine <=> CoA + [Dihydrolipoyllysine-residue acetyltransferase] S-acetyldihydrolipoyllysine (R02569, EC 2.3.1.12). Catalysed by pyruvate dehydrogenase E2 component (dihydrolipoyllysine-residue acetyltransferase): dlat (125253482).
Alternative to steps 1-3: Pyruvate => Acetyl-CoA. Pyruvate + CoA + NAD+ <=> Acetyl-CoA + CO2 + NADH + H+ (R00209, EC 1.2.1.104). Catalysed by pyruvate dehydrogenase E1 component subunit alpha: pdha1a, pdha1b; pyruvate dehydrogenase E1 component subunit beta: pdhb; dihydrolipoyl dehydrogenase: dldh; pyruvate dehydrogenase E2 component (dihydrolipoyllysine-residue acetyltransferase): dlat.
(4) Enzyme N6-(dihydrolipoyl)lysine <=> Enzyme N6-(lipoyl)lysine. Reaction R07618 (dldh), as in step 6 of module M00009.

Further reactions
Acetyl-CoA + Oxaloacetate <=> Citrate. ATP + Citrate + CoA <=> ADP + Orthophosphate + Acetyl-CoA + Oxaloacetate (R00352, EC 2.3.3.8). Catalysed by ATP citrate (pro-S)-lyase: aclya (125279648), aclyb (125265715).
Oxaloacetate => Phosphoenolpyruvate. GTP + Oxaloacetate <=> GDP + Phosphoenolpyruvate + CO2 (R00431, EC 4.1.1.32). Catalysed by phosphoenolpyruvate carboxykinase (GTP): pck2 (125257792), pck1 (125273405).
Oxaloacetate => Phosphoenolpyruvate. ITP + Oxaloacetate <=> IDP + Phosphoenolpyruvate + CO2 (R00726, EC 4.1.1.32). Catalysed by phosphoenolpyruvate carboxykinase (GTP): pck2, pck1.
Pyruvate => Oxaloacetate. ATP + Pyruvate + HCO3- <=> ADP + Orthophosphate + Oxaloacetate (R00344, EC 6.4.1.1). Catalysed by pyruvate carboxylase: pcxa (125253542), pcxb (125265630).

Compounds on the reference map, across all species
Pyruvate; Acetyl-CoA; 2-Oxoglutarate; Oxaloacetate; Succinate; Thiamin diphosphate; Phosphoenolpyruvate; Succinyl-CoA; Fumarate; (S)-Malate; Citrate; Isocitrate; cis-Aconitate; 2-(alpha-Hydroxyethyl)thiamine diphosphate; Oxalosuccinate; 3-Carboxy-1-hydroxypropyl-ThPP; Enzyme N6-(lipoyl)lysine; Enzyme N6-(dihydrolipoyl)lysine; [Dihydrolipoyllysine-residue succinyltransferase] S-succinyldihydrolipoyllysine; [Dihydrolipoyllysine-residue acetyltransferase] S-acetyldihydrolipoyllysine

Modules complete in this genome
Citrate cycle, first carbon oxidation, oxaloacetate => 2-oxoglutarate (M00010)
Citrate cycle, second carbon oxidation, 2-oxoglutarate => oxaloacetate (M00011)
Gluconeogenesis, oxaloacetate => fructose-6P (M00003)
Citrate cycle (TCA cycle, Krebs cycle) (M00009)
Pyruvate oxidation, pyruvate => acetyl-CoA (M00307)

Related pathways
Glycolysis / Gluconeogenesis; Ascorbate and aldarate metabolism; Fatty acid biosynthesis; Fatty acid elongation; Fatty acid degradation; Oxidative phosphorylation; Arginine biosynthesis; Alanine, aspartate and glutamate metabolism; Valine, leucine and isoleucine degradation; Tyrosine metabolism; D-Amino acid metabolism; Glyoxylate and dicarboxylate metabolism
